One subsystem of AGORA2 Lactobacillus dextrinicus DSM 20335, a genome-scale metabolic model of Lactobacillus dextrinicus DSM 20335, version 2.01: 13 reactions and 1 gene.
Reactions are grouped by the subsystem they have in other AGORA2 strains.

reaction | equation | compartment | EC | gene rule | PMID
Chorismate pyruvate lyase | chorismate -> 4-hydroxybenzoate + Pyruvate | cytoplasm | 4.1.3.40 | - | -
Hydroxybenzoate octaprenyltransferase | 4-hydroxybenzoate + all-trans-Octaprenyl diphosphate -> 3-Octaprenyl-4-hydroxybenzoate + Diphosphate | cytoplasm | 2.5.1.39 | - | -
Octaprenyl-hydroxybenzoate decarboxylase | 3-Octaprenyl-4-hydroxybenzoate + H+ -> 2-Octaprenylphenol + CO2 | cytoplasm | 4.1.1.- | FC84_RS05160 | -
2-Octaprenylphenol hydroxylase (anaerobic) | 2-Octaprenylphenol + 2 ATP + 3 H2O + NAD+ -> 2-Octaprenyl-6-hydroxyphenol + 2 ADP + 3 H+ + NADH + 2 phosphate | cytoplasm | - | - | -
2-octaprenyl-6-hydroxyphenol methylase | 2-Octaprenyl-6-hydroxyphenol + S-Adenosyl-L-methionine -> 2-Octaprenyl-6-methoxyphenol + S-Adenosyl-L-homocysteine + H+ | cytoplasm | 2.1.1.222, 2.1.1.64 | - | -
2-octaprenyl-6-methoxyphenol hydroxylase (anaerobic) | 2-Octaprenyl-6-methoxyphenol + 2 ATP + 3 H2O + NAD+ -> 2-Octaprenyl-6-methoxy-1,4-benzoquinol + 2 ADP + 3 H+ + NADH + 2 phosphate | cytoplasm | 1.14.13.- | - | -
2-Octaprenyl-6-methoxy-benzoquinol methylase | 2-Octaprenyl-6-methoxy-1,4-benzoquinol + S-Adenosyl-L-methionine -> 2-Octaprenyl-3-methyl-6-methoxy- 1,4-benzoquinol + S-Adenosyl-L-homocysteine + H+ | cytoplasm | 2.1.1.201 | - | -
2-Octaprenyl-3-methyl-6-methoxy-1,4-benzoquinol hydroxylase (anaerobic) | 2-Octaprenyl-3-methyl-6-methoxy- 1,4-benzoquinol + 2 ATP + 3 H2O + NAD+ -> 2-Octaprenyl-3-methyl-5-hydroxy-6-methoxy-1,4-benzoquinol + 2 ADP + 3 H+ + NADH + 2 phosphate | cytoplasm | 1.14.13.- | - | -
3-Dimethylubiquinonol 3-methyltransferase | 2-Octaprenyl-3-methyl-5-hydroxy-6-methoxy-1,4-benzoquinol + S-Adenosyl-L-methionine -> S-Adenosyl-L-homocysteine + H+ + Ubiquinol-8 | cytoplasm | 2.1.1.64 | - | -
S-adenosylmethione:2-demthylmenaquinone methyltransferase (menaquinone 7), reversed | S-Adenosyl-L-homocysteine + H+ + Menaquinone 7 -> 2-Demethylmenaquinone 7 + S-Adenosyl-L-methionine | cytoplasm | 2.1.1.163 | - | -
1,4-dihydroxy-2-naphthoate polyprenyltransferase | 2-Demethylmenaquinone 7 + CO2 + NADH + Diphosphate -> 1,4-Dihydroxy-2-naphthoate + all-trans-Heptaprenyl diphosphate + NAD+ | cytoplasm | 2.5.1.74 | - | -
1,4-dihydroxy-2-naphthoate octaprenyltransferase | 1,4-Dihydroxy-2-naphthoate + H+ + all-trans-Octaprenyl diphosphate -> 2-Demethylmenaquinol 8 + CO2 + Diphosphate | cytoplasm | 2.5.1.74 | - | -
S-adenosylmethione:2-demthylmenaquinone methyltransferase (menaquinone 8) | 2-Demethylmenaquinone 8 + S-Adenosyl-L-methionine -> S-Adenosyl-L-homocysteine + H+ + Menaquinone 8 | cytoplasm | - | - | -

Subsystem: Ubiquinone and other terpenoid-quinone biosynthesis